Regulon: Traes_7DS_FE8BC1125 targets (part 7 of 8)
Species: Triticum aestivum
Database: PlantRegMap

Genes with the motif in their promoter, continued:
Traes_5DL_991D44931, Traes_5DL_9935B1BF4, Traes_5DL_9B1786E55, Traes_5DL_9BFC56771, Traes_5DL_9C6AEC855, Traes_5DL_9D4164773, Traes_5DL_9E1A2158A, Traes_5DL_9E83EAA81, Traes_5DL_9F128B9DC, Traes_5DL_9FDCF5E9C, Traes_5DL_A09C33CE5, Traes_5DL_A0AEC0694, Traes_5DL_A12BC4EDE, Traes_5DL_A1959AD3A, Traes_5DL_A1EC85C30, Traes_5DL_A2A5A19B4, Traes_5DL_A51A4C111, Traes_5DL_A552ACFAF, Traes_5DL_A5A32C538, Traes_5DL_A6B74DFE0, Traes_5DL_A6E86FAB2, Traes_5DL_A6F262275, Traes_5DL_A7B24A017, Traes_5DL_A7D264077, Traes_5DL_A7FCD0B7A,
Traes_5DL_A8BAD0EE1, Traes_5DL_A8D6AD482, Traes_5DL_A936CFB8C, Traes_5DL_A9EF7BDF8, Traes_5DL_AA55FBE2C, Traes_5DL_AB2DC15EC, Traes_5DL_AB858F49C, Traes_5DL_ABE9659A2, Traes_5DL_AC607C4E9, Traes_5DL_ACC3B2647, Traes_5DL_ADF051D19, Traes_5DL_AE0397B8F, Traes_5DL_AEF59DE90, Traes_5DL_AEFCD7037, Traes_5DL_AF68AD6FC, Traes_5DL_AF68D1E45, Traes_5DL_AFDB303C7, Traes_5DL_B0059747E, Traes_5DL_B11BF1650, Traes_5DL_B14EBEE37, Traes_5DL_B1F9F1FDD, Traes_5DL_B23075AF1, Traes_5DL_B2F166A31, Traes_5DL_B379A9FEF, Traes_5DL_B3BA5F396,
Traes_5DL_B41DA6307, Traes_5DL_B4F2EAE56, Traes_5DL_B511EE5E8, Traes_5DL_B5491B1D9, Traes_5DL_B5B3C9976, Traes_5DL_B69423A67, Traes_5DL_B6CAFFB17, Traes_5DL_B6E3488DE, Traes_5DL_B74EDDE7F, Traes_5DL_B7A987079, Traes_5DL_B82DD2ED5, Traes_5DL_BA4FE0FDA, Traes_5DL_BAC674E70, Traes_5DL_BAC674E701, Traes_5DL_BC56DA92E, Traes_5DL_BC8FD94D5, Traes_5DL_BE2E29504, Traes_5DL_C30C3BC16, Traes_5DL_C3AE031ED, Traes_5DL_C3B688FE2, Traes_5DL_C47F92764, Traes_5DL_C48FC795E, Traes_5DL_C588E74B5, Traes_5DL_C6BEFFD18, Traes_5DL_C746E1CEC,
Traes_5DL_C7A005719, Traes_5DL_C81F2CFD8, Traes_5DL_CA4BE5971, Traes_5DL_CAF80DFD8, Traes_5DL_CBFCCC451, Traes_5DL_CD0F9AE04, Traes_5DL_CD5DF7225, Traes_5DL_CE81982AA, Traes_5DL_CF14C84B5, Traes_5DL_D2F75A952, Traes_5DL_D338FB08C, Traes_5DL_D33B187A6, Traes_5DL_D3AA8B440, Traes_5DL_D417BD0E2, Traes_5DL_D4AC8C679, Traes_5DL_D55A92426, Traes_5DL_D5836CCE6, Traes_5DL_D615772DD, Traes_5DL_D70413752, Traes_5DL_D801CE58D, Traes_5DL_D9254BD75, Traes_5DL_D944482BC, Traes_5DL_D994DF96F, Traes_5DL_DA19E2C89, Traes_5DL_DBE8E64C4,
Traes_5DL_DC9463BD7, Traes_5DL_DCEBA56C0, Traes_5DL_DD434B1AD, Traes_5DL_DD542B202, Traes_5DL_DD8A0F6BE, Traes_5DL_DDFA4F1BF, Traes_5DL_DE79437B6, Traes_5DL_DEAE3B117, Traes_5DL_E032CD9A2, Traes_5DL_E07254662, Traes_5DL_E14BCAA46, Traes_5DL_E3685EE33, Traes_5DL_E379791F3, Traes_5DL_E4241F207, Traes_5DL_E46E40278, Traes_5DL_E4A6D1889, Traes_5DL_E4CC7D23D, Traes_5DL_E6747E9E5, Traes_5DL_E71BE1E21, Traes_5DL_E732F76EA, Traes_5DL_E7D02BE3A, Traes_5DL_E9EF32D93, Traes_5DL_EBA5A73EC, Traes_5DL_EBE8A2839, Traes_5DL_ED4C1019A,
Traes_5DL_ED6DC4804, Traes_5DL_EDCE34D7A, Traes_5DL_EE1D34501, Traes_5DL_EF1C26105, Traes_5DL_EF333D798, Traes_5DL_EFD6D48C0, Traes_5DL_F17F78F73, Traes_5DL_F19368496, Traes_5DL_F38B6F5C2, Traes_5DL_F3A088AE4, Traes_5DL_F5063699D, Traes_5DL_F5D3E4763, Traes_5DL_F5F8899DE, Traes_5DL_F63E3A4BE, Traes_5DL_F6B53BF4E, Traes_5DL_F789272F7, Traes_5DL_F89ECCA1B, Traes_5DL_F8AEA5040, Traes_5DL_F91BF4EDC, Traes_5DL_F98BB2FF5, Traes_5DL_FA626A188, Traes_5DL_FBEF189F3, Traes_5DL_FE7EBCF81, Traes_5DL_FE836DDD9, Traes_5DL_FF0D44409,
Traes_5DS_009991B35, Traes_5DS_0188CB5B2, Traes_5DS_0575BE978, Traes_5DS_05940A19F, Traes_5DS_06D6F4DAA, Traes_5DS_0B17FFD55, Traes_5DS_0C77B3653, Traes_5DS_0E71E9D0D, Traes_5DS_0FDC4C1CE, Traes_5DS_0FFDF68D0, Traes_5DS_12012F348, Traes_5DS_16DF86C42, Traes_5DS_16F2A41E2, Traes_5DS_1825410CB, Traes_5DS_191375E84, Traes_5DS_19425E3EE, Traes_5DS_19AE064C1, Traes_5DS_19B90732F, Traes_5DS_19FC85E95, Traes_5DS_1BC343313, Traes_5DS_1BDB9837E, Traes_5DS_1C30ABCD3, Traes_5DS_2177C8BF4, Traes_5DS_2355C0256, Traes_5DS_268147383,
Traes_5DS_27BF60D68, Traes_5DS_29E67A946, Traes_5DS_2B00024EF, Traes_5DS_2D5BBEAAE, Traes_5DS_2D7CED319, Traes_5DS_2D7CED3191, Traes_5DS_321BC5954, Traes_5DS_3589CEE81, Traes_5DS_3598FA4AA, Traes_5DS_369D74E05, Traes_5DS_39E5EF501, Traes_5DS_3C0937EFD, Traes_5DS_3D0E0BC00, Traes_5DS_3DD5E3FE2, Traes_5DS_44A8E7C76, Traes_5DS_44EE488FC, Traes_5DS_44F9293BB, Traes_5DS_45B42608B, Traes_5DS_46237B176, Traes_5DS_475C5EE7F, Traes_5DS_4EDBC13BB, Traes_5DS_502FB4BFA, Traes_5DS_503F10289, Traes_5DS_50846FD0C, Traes_5DS_5DEA5C9E3,
Traes_5DS_67EAF18A6, Traes_5DS_6D0BF7C7D, Traes_5DS_711714943, Traes_5DS_71791B9AB, Traes_5DS_732F1291A, Traes_5DS_74064BA16, Traes_5DS_744DF4EE7, Traes_5DS_8390F804C, Traes_5DS_8471D9E4E, Traes_5DS_86FCD416C, Traes_5DS_8B13AC0DB, Traes_5DS_8B5C7905E, Traes_5DS_8C4EC71C0, Traes_5DS_8E2AF4F8B, Traes_5DS_8EDE92A3C, Traes_5DS_8F3BD4450, Traes_5DS_90C6C5521, Traes_5DS_90CB888B8, Traes_5DS_92A769DA3, Traes_5DS_9FCA7C612, Traes_5DS_A0D62F2C4, Traes_5DS_A586F7675, Traes_5DS_A6AE32DCD, Traes_5DS_A6DB4D2AF, Traes_5DS_A721EE226,
Traes_5DS_A92D3B63C, Traes_5DS_AACA2EBA3, Traes_5DS_AAFC44739, Traes_5DS_ABA1DEC47, Traes_5DS_ABB2F8F31, Traes_5DS_ABC09D5E7, Traes_5DS_B1785331F, Traes_5DS_B50422CEE, Traes_5DS_B58E43114, Traes_5DS_B74DD88C8, Traes_5DS_BD89A6B27, Traes_5DS_BEBF18ED8, Traes_5DS_BEC4270EB, Traes_5DS_BF957F0AF, Traes_5DS_BFD3E7640, Traes_5DS_C12EE1942, Traes_5DS_C25649D7D, Traes_5DS_C48D223DC, Traes_5DS_CB04CF707, Traes_5DS_CC7F7ABA6, Traes_5DS_CC88A09DA, Traes_5DS_CD764C0AC, Traes_5DS_D0075B3DA, Traes_5DS_D0B07B188, Traes_5DS_D11FD5DA1,
Traes_5DS_D1FCA9D72, Traes_5DS_D2913ACC8, Traes_5DS_D57971ADE, Traes_5DS_D6BA513B4, Traes_5DS_D6E1CC6F8, Traes_5DS_D7146A168, Traes_5DS_D8B7D2198, Traes_5DS_D90F8549E, Traes_5DS_D95F9D17C, Traes_5DS_D9B2B5A0D1, Traes_5DS_DB8524A64, Traes_5DS_DC288894C, Traes_5DS_DE2C70E4C, Traes_5DS_DF4C76175, Traes_5DS_E0A65E15A, Traes_5DS_E47DDEE72, Traes_5DS_E58EBABFD, Traes_5DS_E5971A8AB, Traes_5DS_E6E053051, Traes_5DS_E8892706A, Traes_5DS_E8F14622D, Traes_5DS_E926DC301, Traes_5DS_EAB7B205B, Traes_5DS_F020FB507, Traes_5DS_F5534777D,
Traes_5DS_F7A2033C2, Traes_5DS_F8CC90F44, Traes_6AL_00EDAC7DB, Traes_6AL_01081953F, Traes_6AL_01DB61EF6, Traes_6AL_076F8F21C, Traes_6AL_0B45BE15F, Traes_6AL_0B7B07528, Traes_6AL_0BDDA5B0F, Traes_6AL_0E17312C4, Traes_6AL_14C1A0B4D, Traes_6AL_174253A75, Traes_6AL_174253A751, Traes_6AL_17CF7608B, Traes_6AL_18DD66CE7, Traes_6AL_18EFECE1A, Traes_6AL_19F5256BF, Traes_6AL_1AA3354BA, Traes_6AL_1C51A2182, Traes_6AL_1D00AEC71, Traes_6AL_1DB4C1ABA, Traes_6AL_1DF643F06, Traes_6AL_1F7DAC5FA, Traes_6AL_1F82AA714, Traes_6AL_2017727C4,
Traes_6AL_2223FF410, Traes_6AL_223418004, Traes_6AL_243C10F1A, Traes_6AL_260FD0BD5, Traes_6AL_26144F78E, Traes_6AL_279FFF8B0, Traes_6AL_2983D4EB6, Traes_6AL_29B5777D0, Traes_6AL_2A7DFCD46, Traes_6AL_2B1E9CA23, Traes_6AL_2C6471F13, Traes_6AL_2FD2D5BF2, Traes_6AL_30EFE7CEB, Traes_6AL_3193AEE5B, Traes_6AL_348EC3828, Traes_6AL_362B70E63, Traes_6AL_36F501F5F, Traes_6AL_3876261B0, Traes_6AL_39CF1CF23, Traes_6AL_3D8BB5A5E, Traes_6AL_3DEF1B023, Traes_6AL_3E9022C53, Traes_6AL_4076C5523, Traes_6AL_4281F4E36, Traes_6AL_43E1105C6,
Traes_6AL_4445F492E, Traes_6AL_451F0395B, Traes_6AL_45504B16E, Traes_6AL_45AADCA03, Traes_6AL_461C9D776, Traes_6AL_4666D9237, Traes_6AL_474506CDC, Traes_6AL_487ACBF08, Traes_6AL_4ACB2738B, Traes_6AL_4AD1EB1C6, Traes_6AL_4EDDD1A2D, Traes_6AL_5219FE373, Traes_6AL_5320E59A6, Traes_6AL_54D562BC2, Traes_6AL_55386E4BB, Traes_6AL_5621E20EA, Traes_6AL_568AC5CAB, Traes_6AL_575EEA60C, Traes_6AL_58B6B7319, Traes_6AL_5961F532B, Traes_6AL_597560964, Traes_6AL_5B4E3D226, Traes_6AL_5C48AC7D7, Traes_6AL_5DF4A5674, Traes_6AL_5E822CDB7,
Traes_6AL_5F50463BE, Traes_6AL_5FB2958E8, Traes_6AL_5FFF73A6E, Traes_6AL_60F314F47, Traes_6AL_616161AAB, Traes_6AL_64BAE3CE7, Traes_6AL_66053907E, Traes_6AL_69D1A2A38, Traes_6AL_6C41FBE28, Traes_6AL_6CCEADD76, Traes_6AL_6E6C380B9, Traes_6AL_6E912E340, Traes_6AL_707E90B7D, Traes_6AL_708A5332C, Traes_6AL_7251A188A, Traes_6AL_729EC2A7F, Traes_6AL_754FA397B, Traes_6AL_763EE2AED, Traes_6AL_76FD43B75, Traes_6AL_78D66D6C7, Traes_6AL_78FA132C5, Traes_6AL_7B562D11A, Traes_6AL_7D6B87520, Traes_6AL_7D7521D49, Traes_6AL_7DF57A1F6,
Traes_6AL_8022AE533, Traes_6AL_808936F9E, Traes_6AL_809622B44, Traes_6AL_80BA7FA66, Traes_6AL_80BEFCDCE, Traes_6AL_8262406D3, Traes_6AL_846840F02, Traes_6AL_857D5AAEB, Traes_6AL_8612368D3, Traes_6AL_86CD2C27C, Traes_6AL_86D5CB0E6, Traes_6AL_87242E351, Traes_6AL_88D3529CF, Traes_6AL_89BA7115C, Traes_6AL_8A3670D39, Traes_6AL_8A8F5496F, Traes_6AL_8DA9E7306, Traes_6AL_9026A429E, Traes_6AL_90FA34A37, Traes_6AL_934E7B624, Traes_6AL_93528EEAB, Traes_6AL_93AC615D8, Traes_6AL_95D25737E, Traes_6AL_96027F2EC, Traes_6AL_96DC2AECE,
Traes_6AL_986248807, Traes_6AL_98826D06D, Traes_6AL_9A1102477, Traes_6AL_9B7298275, Traes_6AL_9DCC5928A, Traes_6AL_9DCC5928A1, Traes_6AL_9F1580D39, Traes_6AL_9FF64B7F1, Traes_6AL_A0A4C4102, Traes_6AL_A104F5F9E, Traes_6AL_A107843EF, Traes_6AL_A1A99719B, Traes_6AL_A20E152B6, Traes_6AL_A27064D17, Traes_6AL_A49A6DF9A, Traes_6AL_A4DC4549C, Traes_6AL_A544534A2, Traes_6AL_A582048EF, Traes_6AL_A5C74F8BD, Traes_6AL_A5FB7CFA5, Traes_6AL_A9DB46C05, Traes_6AL_AA1F91A44, Traes_6AL_AA4DC0068, Traes_6AL_AAA4ED992, Traes_6AL_AC1DA0AE6,
Traes_6AL_AC676BE66, Traes_6AL_AC7C1B592, Traes_6AL_B0CA6D135, Traes_6AL_B1BBBE216, Traes_6AL_B1F8CC44E, Traes_6AL_B2256B77F, Traes_6AL_B272C86BE, Traes_6AL_B4EE3CABB, Traes_6AL_B5FCB7272, Traes_6AL_B5FCB72721, Traes_6AL_B8DCB2D56, Traes_6AL_B92597EA9, Traes_6AL_BA0836E9E, Traes_6AL_BA4636569, Traes_6AL_BA6465E82, Traes_6AL_BA6465E821, Traes_6AL_BA6465E822, Traes_6AL_BC800E474, Traes_6AL_BD8BEBB30, Traes_6AL_BFB21AE09, Traes_6AL_BFF9BD51D, Traes_6AL_C2DD751E4, Traes_6AL_C640DBC9E, Traes_6AL_CA2AA1B8C, Traes_6AL_CD2780FD6,
Traes_6AL_CE97A9087, Traes_6AL_D0075B3DA, Traes_6AL_D1DF94066, Traes_6AL_D2DD54576, Traes_6AL_D6553A9CA, Traes_6AL_D7175AB99, Traes_6AL_D7A5FC09B, Traes_6AL_DA27ABCA61, Traes_6AL_DB4CA1125, Traes_6AL_DB580C326, Traes_6AL_DC2A1F000, Traes_6AL_DDBB7DA67, Traes_6AL_DE25A175F, Traes_6AL_DEDD8CDA6, Traes_6AL_DF4C76175, Traes_6AL_DF66C56B1, Traes_6AL_DF6863EF7, Traes_6AL_E09CA2A5E, Traes_6AL_E1137B391, Traes_6AL_E2EBCA858, Traes_6AL_E3BE3DE2B, Traes_6AL_E52391926, Traes_6AL_E91F0B8F5, Traes_6AL_EAF53EB94, Traes_6AL_ECCD33756,
Traes_6AL_ECDA17A45, Traes_6AL_EE1B36F79, Traes_6AL_EE67ADCBF, Traes_6AL_EEA5F4238, Traes_6AL_EEB8BBB6B, Traes_6AL_F0CE639CF, Traes_6AL_F587317F4, Traes_6AL_F7400625D, Traes_6AL_F80E569D0, Traes_6AL_F960C1601, Traes_6AL_FC025F73D, Traes_6AL_FD7E876FF, Traes_6AL_FEF586A96, Traes_6AL_FF1508B19, Traes_6AS_0520AAF4F, Traes_6AS_06B298DCD, Traes_6AS_073F38977, Traes_6AS_083DAD616, Traes_6AS_0A910ECF7, Traes_6AS_0F0634F28, Traes_6AS_0F84F5706, Traes_6AS_10AEDC83F, Traes_6AS_10B010E36, Traes_6AS_118612103, Traes_6AS_1496A7825,
Traes_6AS_1537629B3, Traes_6AS_157EE288B, Traes_6AS_16258575A, Traes_6AS_168653E1B, Traes_6AS_190D559C8, Traes_6AS_1A54BB177, Traes_6AS_1A94E971B, Traes_6AS_1BF082306, Traes_6AS_1BF0823061, Traes_6AS_1D812AB96, Traes_6AS_1E27A889E, Traes_6AS_1EF252E0A, Traes_6AS_2090CB167, Traes_6AS_24D438142, Traes_6AS_250963105, Traes_6AS_297668589, Traes_6AS_29D99BF7C, Traes_6AS_2B85F4104, Traes_6AS_2B94135CD, Traes_6AS_2CE67423B, Traes_6AS_2EBE068A7, Traes_6AS_2FEC483D4, Traes_6AS_328A3231F, Traes_6AS_32A35158A, Traes_6AS_33F61B348,
Traes_6AS_34B9AB1E2, Traes_6AS_354D660A2, Traes_6AS_36EAEADDD, Traes_6AS_3740E9FE8, Traes_6AS_375237984, Traes_6AS_38199805A, Traes_6AS_3A822BC15, Traes_6AS_3A8E07254, Traes_6AS_3DD96BAE3, Traes_6AS_3ECEA185C, Traes_6AS_3FA70C172, Traes_6AS_402C434EB, Traes_6AS_42718E291, Traes_6AS_46D5BC324, Traes_6AS_488661D45, Traes_6AS_4A7414EA9, Traes_6AS_4AE6E4A0D, Traes_6AS_4AE733220, Traes_6AS_4BFFE9576, Traes_6AS_4CD99BEFB, Traes_6AS_4CD99BEFB1, Traes_6AS_4CD99BEFB2, Traes_6AS_525E9E67E, Traes_6AS_539B381F1, Traes_6AS_541E9BF51,
Traes_6AS_5536BF1A6, Traes_6AS_5562B97F7, Traes_6AS_559BB058F, Traes_6AS_5758F00DF, Traes_6AS_57E50EE92, Traes_6AS_58D403D66, Traes_6AS_5A2E2A058, Traes_6AS_5A93557EF, Traes_6AS_5B414F54C, Traes_6AS_5CF7CCD9E, Traes_6AS_5FBDA08D71, Traes_6AS_620285F3F, Traes_6AS_62ECE5458, Traes_6AS_643BD8239, Traes_6AS_658FD4BB5, Traes_6AS_663ECDFB13, Traes_6AS_66DA47CC7, Traes_6AS_671C24F27, Traes_6AS_674971763, Traes_6AS_680CEF9F6, Traes_6AS_6DE9185A5, Traes_6AS_6EF7B8338, Traes_6AS_706F252FA, Traes_6AS_71AD4C948, Traes_6AS_71FFC6817,
Traes_6AS_7259AFE3B, Traes_6AS_74BFE0D2D, Traes_6AS_75A558486, Traes_6AS_75C642805, Traes_6AS_75C6428051, Traes_6AS_76BD81573, Traes_6AS_79F1082E8, Traes_6AS_7B009E0EB, Traes_6AS_80C00232C, Traes_6AS_80E91260D, Traes_6AS_81A8F6227, Traes_6AS_82E71251F, Traes_6AS_83E961A10, Traes_6AS_8441D575B, Traes_6AS_84E7FEDB3, Traes_6AS_86A19683C, Traes_6AS_87906149C, Traes_6AS_87FF4E604, Traes_6AS_89706D02C, Traes_6AS_8A0991E1C, Traes_6AS_8FFD6CC72, Traes_6AS_901774D0F, Traes_6AS_9026A429E, Traes_6AS_91025C627, Traes_6AS_921FC2CC1,
Traes_6AS_923779671, Traes_6AS_92A2D8C9D, Traes_6AS_937947808, Traes_6AS_9596E4B58, Traes_6AS_967D58FB4, Traes_6AS_97E9D4609, Traes_6AS_982428823, Traes_6AS_99102B19F, Traes_6AS_9AC3A8369, Traes_6AS_9C46FA129, Traes_6AS_9E38A95CB, Traes_6AS_9E5E57B4D, Traes_6AS_A18D58F43, Traes_6AS_A3A4E4DFC, Traes_6AS_A422743F4, Traes_6AS_A44C524BC, Traes_6AS_A465E600A, Traes_6AS_A52CF52D3, Traes_6AS_A9D28899F, Traes_6AS_ABECDDF1D, Traes_6AS_AE16EFFA8, Traes_6AS_AEA547287, Traes_6AS_AF8F7FABF, Traes_6AS_B1E4A3FAB, Traes_6AS_B20721C46,
Traes_6AS_B28F01D5E, Traes_6AS_B3D6765FB, Traes_6AS_B5351634D1, Traes_6AS_B5ED3BA5B, Traes_6AS_B9CE739FF1, Traes_6AS_BAB3B9D53, Traes_6AS_BB47E0741, Traes_6AS_BBF3A134B, Traes_6AS_BE330DFE7, Traes_6AS_C0CDA6A86, Traes_6AS_C2A0304A2, Traes_6AS_C4E6D746E, Traes_6AS_C6FA837C9, Traes_6AS_C7465AE93, Traes_6AS_C973891AE, Traes_6AS_CCA146AEA, Traes_6AS_CD1841D05, Traes_6AS_CD1E32F40, Traes_6AS_CEFF2587B, Traes_6AS_D0075B3DA, Traes_6AS_D1FB64A8B, Traes_6AS_D76CBD715, Traes_6AS_D7821FA4E1, Traes_6AS_D81B63B06, Traes_6AS_D81ED78CF,
Traes_6AS_D921D884D, Traes_6AS_D9CE4A60B, Traes_6AS_DA75BB1FD, Traes_6AS_DBB035D55, Traes_6AS_DC8630FF3, Traes_6AS_DD0E6D371, Traes_6AS_DDB21F262, Traes_6AS_DE48A94D8, Traes_6AS_DEFD8B914, Traes_6AS_DF6C22BF3, Traes_6AS_E1FF11C18, Traes_6AS_E2D749DA7, Traes_6AS_E313203D0, Traes_6AS_E89EE5F07, Traes_6AS_E8EDBF80B, Traes_6AS_E9BB4034A, Traes_6AS_EB8BA8FE2, Traes_6AS_EE8C37602, Traes_6AS_EEEC60A4E, Traes_6AS_F08087F7F, Traes_6AS_F3013A931, Traes_6AS_F50B4A67E, Traes_6AS_F5534777D, Traes_6AS_F808A8828, Traes_6AS_F83429404,
Traes_6AS_FAC8A0FF2, Traes_6AS_FDC69C2DE, Traes_6AS_FF2E0D05B, Traes_6BL_0067B8517, Traes_6BL_017B6A7F1, Traes_6BL_019049831, Traes_6BL_03CE8DD73, Traes_6BL_0991C0FA9, Traes_6BL_0BF40A1C3, Traes_6BL_100B11DE6, Traes_6BL_102AAAD4A, Traes_6BL_10A30F5AE, Traes_6BL_11AA85092, Traes_6BL_138A992CC, Traes_6BL_1787AAD1C, Traes_6BL_18A3A5561, Traes_6BL_19EA0C777, Traes_6BL_20CA191B4, Traes_6BL_214CA3A04, Traes_6BL_24443EF21, Traes_6BL_26759554C, Traes_6BL_28EDD7B10, Traes_6BL_2B657E69D, Traes_6BL_34A56783B, Traes_6BL_393B2508F,
Traes_6BL_3BE1DE165, Traes_6BL_3C25F71D7, Traes_6BL_3D04C0CF7, Traes_6BL_3F7AB4E9B, Traes_6BL_3F8DB6043, Traes_6BL_419A1A7D9, Traes_6BL_455AC0A16, Traes_6BL_45C6C9BA1, Traes_6BL_48979D7AF, Traes_6BL_4AECACB3F, Traes_6BL_4C0CA624A, Traes_6BL_4E387804C, Traes_6BL_55882F049, Traes_6BL_5A21AE5C4, Traes_6BL_5B613F9E5, Traes_6BL_5E211AB35, Traes_6BL_62CC48C2C, Traes_6BL_658AE8589, Traes_6BL_66FA6533C, Traes_6BL_67725F06B, Traes_6BL_6CA698871, Traes_6BL_6E0D337F4, Traes_6BL_6F3D757B2, Traes_6BL_70CA019BB, Traes_6BL_71E5A9F3D,
Traes_6BL_7566CB70B, Traes_6BL_75E18D62B, Traes_6BL_7715E11AC, Traes_6BL_7A33EADA3, Traes_6BL_7C0CC7ADD, Traes_6BL_7CD08934A, Traes_6BL_839D58622, Traes_6BL_859C8E369, Traes_6BL_860373667, Traes_6BL_86A5FC922, Traes_6BL_887005D55, Traes_6BL_892957004, Traes_6BL_89FC70D53, Traes_6BL_8AE35A9A9, Traes_6BL_8D97B2C33, Traes_6BL_8DD22020B1, Traes_6BL_8E27002C6, Traes_6BL_919376994, Traes_6BL_94F029B3E, Traes_6BL_953171851, Traes_6BL_95C7F7123, Traes_6BL_99E9E45C0, Traes_6BL_99F790D57, Traes_6BL_9A8A31964, Traes_6BL_9ACF2DC77,
Traes_6BL_9C67540FE1, Traes_6BL_9EF185F051, Traes_6BL_9F15653EC, Traes_6BL_A0879077D, Traes_6BL_A159DD578, Traes_6BL_A169A3ECB, Traes_6BL_A22EF1825, Traes_6BL_A249C5417, Traes_6BL_A2F001CEF, Traes_6BL_A3176BBC7, Traes_6BL_A4B7A6603, Traes_6BL_A8A2C574A, Traes_6BL_A93DF2D98, Traes_6BL_AA0AC338E, Traes_6BL_ACAF0DF52, Traes_6BL_B5F9019C7, Traes_6BL_B82A10D9D, Traes_6BL_BAEA8A35E, Traes_6BL_BE49FDA0B, Traes_6BL_BE9015D12, Traes_6BL_BEC303722, Traes_6BL_BF368C772, Traes_6BL_BF56E41E9, Traes_6BL_BF811BFE6, Traes_6BL_C08103021,
Traes_6BL_C19E8EDED, Traes_6BL_C4530E4B7, Traes_6BL_C85B047AA, Traes_6BL_C99131958, Traes_6BL_CB82A5A65, Traes_6BL_CB9510517, Traes_6BL_CC009B78A, Traes_6BL_D0075B3DA, Traes_6BL_D0F2FEC1F, Traes_6BL_D46A1B676, Traes_6BL_D49920D75, Traes_6BL_D4C88549F, Traes_6BL_D56AC221F, Traes_6BL_D672CC6CE, Traes_6BL_D8300BE6A, Traes_6BL_D9F3AF4C9, Traes_6BL_DA99BEC04, Traes_6BL_DC2584EF5, Traes_6BL_DD840863A, Traes_6BL_E02C30F62, Traes_6BL_E15DCC235, Traes_6BL_E184FA5D4, Traes_6BL_E21C6FFC3, Traes_6BL_E6F4E90A5, Traes_6BL_EEB8BBB6B,
Traes_6BL_EF428EFF2, Traes_6BL_EF6879B03, Traes_6BL_EF91BC921, Traes_6BL_F5534777D, Traes_6BL_FDC8BDE8A, Traes_6BS_0A0D4935D, Traes_6BS_0CEF3C099, Traes_6BS_0FC4EAD0A, Traes_6BS_101A50628, Traes_6BS_164489154, Traes_6BS_166B874C1, Traes_6BS_1913E4816, Traes_6BS_19784BBEF, Traes_6BS_1AE1C47BC, Traes_6BS_1E297BB49, Traes_6BS_28B161277, Traes_6BS_2951D8114, Traes_6BS_2AC1BC85E, Traes_6BS_314E8D2B2, Traes_6BS_3177B0E2D, Traes_6BS_32AE3B31C, Traes_6BS_35541A9C1, Traes_6BS_36B97EF21, Traes_6BS_3A0B8082F, Traes_6BS_3CA3948CC,
Traes_6BS_40E235372, Traes_6BS_4422D6A50, Traes_6BS_4603D7E44, Traes_6BS_4698671B3, Traes_6BS_4A645EB4B, Traes_6BS_4B49621A7, Traes_6BS_4B561CD21, Traes_6BS_4C1256D0E, Traes_6BS_4DA724E79, Traes_6BS_4E6E57FEB, Traes_6BS_4EA352A7A, Traes_6BS_4F30ADFDD, Traes_6BS_5275ED370, Traes_6BS_53FFA3D5B, Traes_6BS_5500E7783, Traes_6BS_56A7B216D, Traes_6BS_5789476CB, Traes_6BS_594AA477A, Traes_6BS_5DFA1C941, Traes_6BS_5E99BAA36, Traes_6BS_60296C238, Traes_6BS_627CC75C8, Traes_6BS_62EC54886, Traes_6BS_640931130, Traes_6BS_64BFB1CE6,
Traes_6BS_65484B795, Traes_6BS_6F8B79003, Traes_6BS_6F8DEF103, Traes_6BS_714439F7F, Traes_6BS_746041E12, Traes_6BS_755F05C04, Traes_6BS_7C28F07CE, Traes_6BS_7CE124404, Traes_6BS_7F788E8F0, Traes_6BS_86336D977, Traes_6BS_86E72D049, Traes_6BS_87381C857, Traes_6BS_896A8401E, Traes_6BS_89A33174B, Traes_6BS_8C6767FB6, Traes_6BS_8DA635027, Traes_6BS_8F1EC63B9, Traes_6BS_8FD706381, Traes_6BS_9026A429E, Traes_6BS_9081C8E44, Traes_6BS_93BD2E0D0, Traes_6BS_940574472, Traes_6BS_96BBFCC97, Traes_6BS_9752E1BBC, Traes_6BS_98B1DAFB9,
Traes_6BS_9ADFB4327, Traes_6BS_9B5E0D636, Traes_6BS_9BDAEC739, Traes_6BS_9F156F52A, Traes_6BS_A0D0A76CD, Traes_6BS_A462CA491, Traes_6BS_A8F700C75, Traes_6BS_AA1E9D2FB, Traes_6BS_AA30AA645, Traes_6BS_AB67CA6B9, Traes_6BS_AC208C8AA, Traes_6BS_ACB64B4C3, Traes_6BS_B1DDEA8D7, Traes_6BS_B1F71BF1B, Traes_6BS_B59D85BB7, Traes_6BS_B6113415D, Traes_6BS_B70BC74F5, Traes_6BS_B86277266, Traes_6BS_BBD5CBCE8, Traes_6BS_C4EF90366, Traes_6BS_C53202201, Traes_6BS_C9E02FE9B, Traes_6BS_CA8516D45, Traes_6BS_D0075B3DA, Traes_6BS_D285C4054,
Traes_6BS_D8299B430, Traes_6BS_DAB9EEDF4, Traes_6BS_DF4C76175, Traes_6BS_E1BD7C8E9, Traes_6BS_E84494038, Traes_6BS_EB342BBC6, Traes_6BS_EC337C730, Traes_6BS_ED7D8307C, Traes_6BS_F0D0B2F85, Traes_6BS_F2AAE1A28, Traes_6BS_F5534777D, Traes_6BS_F74C5C315, Traes_6BS_F80636902, Traes_6BS_FA3763E29, Traes_6BS_FA67BEA41, Traes_6BS_FC2CB372F, Traes_6BS_FC6DD1319, Traes_6BS_FF6A33F15, Traes_6DL_00650EDD1, Traes_6DL_01F3190F8, Traes_6DL_0270B3212, Traes_6DL_02C9D8BA3, Traes_6DL_04EAF750D, Traes_6DL_0556AF211, Traes_6DL_057BC5C9A,
Traes_6DL_060A32386, Traes_6DL_074DBBE24, Traes_6DL_07AEDE075, Traes_6DL_07AEDE0751, Traes_6DL_07FE24440, Traes_6DL_08C6ADEC7, Traes_6DL_0A41F917E, Traes_6DL_0A59B823C, Traes_6DL_0BD10BBA7, Traes_6DL_0DB1C44F9, Traes_6DL_0F326A0FA, Traes_6DL_119F2A402, Traes_6DL_122F98776, Traes_6DL_136DE13FB, Traes_6DL_13703732A, Traes_6DL_15E5D260B, Traes_6DL_1ABE78799, Traes_6DL_1B602AE2C, Traes_6DL_1E8562513, Traes_6DL_1EAC290E0, Traes_6DL_20A343A96, Traes_6DL_21FCA7C5E, Traes_6DL_22D41559D, Traes_6DL_244C908B5, Traes_6DL_25C0F3FA3,
Traes_6DL_260FEA8481, Traes_6DL_2681D03BD, Traes_6DL_26D3F97D7, Traes_6DL_26DDCA106, Traes_6DL_27D4FA76F, Traes_6DL_2A8002D441, Traes_6DL_2BA86D75D, Traes_6DL_2BBE97178, Traes_6DL_2EC6B5AB9, Traes_6DL_31426544C, Traes_6DL_33CEA818C, Traes_6DL_36006E6FD, Traes_6DL_36529FEF2, Traes_6DL_368664EA1, Traes_6DL_36ED21699, Traes_6DL_38474B3B9, Traes_6DL_390A74340, Traes_6DL_3B2B24154, Traes_6DL_3C0C05516, Traes_6DL_3C24839E6, Traes_6DL_3CC592FDB, Traes_6DL_3E0EBD8FB, Traes_6DL_3F02A22E2, Traes_6DL_4196D1C2B, Traes_6DL_41E77A3BA,
Traes_6DL_42A839B66, Traes_6DL_452EBA488, Traes_6DL_491D1C303, Traes_6DL_4B1BCBFD7, Traes_6DL_4CD7E2BBE, Traes_6DL_4F7ACC01F, Traes_6DL_502CF6461, Traes_6DL_506278E82, Traes_6DL_50CD2E95B, Traes_6DL_53A9BA9CD, Traes_6DL_53C8D0FAA, Traes_6DL_544E9B95C, Traes_6DL_5657FF7F6, Traes_6DL_565B3D7EC, Traes_6DL_5D66909A0, Traes_6DL_5DE35B12C, Traes_6DL_5EC59C60B, Traes_6DL_5F4133EF4, Traes_6DL_647D4C6AE, Traes_6DL_6551C3F52, Traes_6DL_65C77E3BA, Traes_6DL_6836D90E0, Traes_6DL_685F2DA99, Traes_6DL_689A061F0, Traes_6DL_6BEE08BFB,
Traes_6DL_6ECA1C65F, Traes_6DL_6F337B912, Traes_6DL_6F3EA8EF0, Traes_6DL_6FAD063EE, Traes_6DL_710F6519F, Traes_6DL_73C84031F, Traes_6DL_74673564D, Traes_6DL_74A1793E2, Traes_6DL_75468CCAB, Traes_6DL_788E0C8CE, Traes_6DL_7892214C8, Traes_6DL_798ECBDE2, Traes_6DL_79FE961B3, Traes_6DL_7DF0CA833, Traes_6DL_8220431F0, Traes_6DL_839F38473, Traes_6DL_83C8565ED, Traes_6DL_8441D575B, Traes_6DL_8557FAE35, Traes_6DL_885B97D07, Traes_6DL_88C59126B, Traes_6DL_88C59126B1, Traes_6DL_88DFCF552, Traes_6DL_8A1342D56, Traes_6DL_8C5C24A39,
Traes_6DL_8D3AF7514, Traes_6DL_8D3F996F5, Traes_6DL_8D7836773, Traes_6DL_8D95F127B, Traes_6DL_8DE72EF59, Traes_6DL_8E875620A, Traes_6DL_9026A429E, Traes_6DL_906211E1B, Traes_6DL_90AF91F23, Traes_6DL_925C3305A, Traes_6DL_94DCF0B70, Traes_6DL_94E418822, Traes_6DL_95223E1E7, Traes_6DL_96607C4DD, Traes_6DL_9853FE3E5, Traes_6DL_9872F14C6, Traes_6DL_991931CF9, Traes_6DL_993689270, Traes_6DL_9AA5F2917, Traes_6DL_9B0998827, Traes_6DL_9CC066885, Traes_6DL_9D613DF4C, Traes_6DL_9DB515FBE, Traes_6DL_9FD175FD5, Traes_6DL_A014E9069,
Traes_6DL_A07757F7A, Traes_6DL_A09DB479A, Traes_6DL_A2F962052, Traes_6DL_A388706AB, Traes_6DL_A3D64C39C, Traes_6DL_A4B815B65, Traes_6DL_A58F6461B, Traes_6DL_A8965F6FB, Traes_6DL_A93FDD511, Traes_6DL_A9DD8EEDB, Traes_6DL_AA5224316, Traes_6DL_AC060BD8E, Traes_6DL_AED30EAE0, Traes_6DL_AF092963E, Traes_6DL_AF7A7A45B, Traes_6DL_B25D01F8D, Traes_6DL_B2FDEF7B8, Traes_6DL_B3FFF94B1, Traes_6DL_B62FB0893, Traes_6DL_B674F0C0A, Traes_6DL_B67D23D16, Traes_6DL_B78A92435, Traes_6DL_B8E1DF3CF, Traes_6DL_B99395E69, Traes_6DL_BA5FBFD7E,
Traes_6DL_BAD97D4EC, Traes_6DL_BC91B5A5E, Traes_6DL_BC96FBEE2, Traes_6DL_BFC6B5E7C, Traes_6DL_BFF2173C8, Traes_6DL_C0D623CEC, Traes_6DL_C12E32A60, Traes_6DL_C160E8CEF, Traes_6DL_C19D38605, Traes_6DL_C1AECCFF5, Traes_6DL_C1C8B54BF, Traes_6DL_C318F67AD, Traes_6DL_C348AA09E, Traes_6DL_C44F19089, Traes_6DL_C4DC2B23A, Traes_6DL_C52869C1B, Traes_6DL_C9F2D17A5, Traes_6DL_C9FEB9A0D, Traes_6DL_CA2B573F4, Traes_6DL_CAEE80DA0, Traes_6DL_CC76E71CB, Traes_6DL_CD5689351, Traes_6DL_CF7D4D7CA, Traes_6DL_CF8556BD9, Traes_6DL_CFCDD7AD9,
Traes_6DL_D0075B3DA, Traes_6DL_D0BE06357, Traes_6DL_D1C9CE275, Traes_6DL_D29E210A1, Traes_6DL_D343E8C06, Traes_6DL_D3EA19F4E, Traes_6DL_D40256437, Traes_6DL_D4F2CDDDC, Traes_6DL_D64EBC752, Traes_6DL_D81C0C09C, Traes_6DL_D86C86CEF, Traes_6DL_D8AC3074C, Traes_6DL_D9A94A0F1, Traes_6DL_DA3DF4D66, Traes_6DL_DB1546316, Traes_6DL_DCE081922, Traes_6DL_DF4C76175, Traes_6DL_DFE355116, Traes_6DL_E05A76772, Traes_6DL_E4E8F6F77, Traes_6DL_E87AAC6B3, Traes_6DL_E940A7985, Traes_6DL_EAE50C5DD, Traes_6DL_EBDB16530, Traes_6DL_EC95AC355,
Traes_6DL_ED39B0BC0, Traes_6DL_ED6B591EB, Traes_6DL_EDF65C4F2, Traes_6DL_EE21B78FE, Traes_6DL_EEB8BBB6B, Traes_6DL_F154FC1FA, Traes_6DL_F1BADAEB7, Traes_6DL_F1BADAEB71, Traes_6DL_F280CA84C, Traes_6DL_F2CADEFF6, Traes_6DL_F3C21B634, Traes_6DL_F5534777D, Traes_6DL_F5C1697EC, Traes_6DL_F93CD32E9, Traes_6DL_F97DA39AD, Traes_6DL_FDFCBA57D, Traes_6DL_FDFCBA57D1, Traes_6DS_00BE14814, Traes_6DS_086988A37, Traes_6DS_0A63BBC50, Traes_6DS_0A9DA46CE, Traes_6DS_0F70DD51A, Traes_6DS_11950724B, Traes_6DS_11E957F4D, Traes_6DS_121CC2DA9,
Traes_6DS_13DC96057, Traes_6DS_1854119F9, Traes_6DS_1DEB9EA6F, Traes_6DS_2249907AB, Traes_6DS_245D18B2F, Traes_6DS_24FAAA156, Traes_6DS_273359FB6, Traes_6DS_28AC66057, Traes_6DS_2D5421B49, Traes_6DS_2F77E1434, Traes_6DS_319C3544F, Traes_6DS_3628AF5B0, Traes_6DS_364056674, Traes_6DS_387B6DB32, Traes_6DS_3F194116E, Traes_6DS_417CC478D, Traes_6DS_43372C0A6, Traes_6DS_43F7E29BC, Traes_6DS_48337A953, Traes_6DS_4B55F4A4A, Traes_6DS_4D4760396, Traes_6DS_4DB6B70AD, Traes_6DS_4F8C29115, Traes_6DS_4F9431005, Traes_6DS_51B66DB37
